Organism: Dryoscopus gambensis. Proteins placed by automatic annotation (unreviewed entries).

Sub-pathway: 5-aminolevulinate from glycine
Step 1 of 1: 5-aminolevulinate synthase (EC 2.3.1.37). Genes: Alas1 (DRYGAM_R02868, A0A851E4M3)
  succinyl-CoA + glycine + H(+) = 5-aminolevulinate + CO2 + CoA [RHEA:12921]

Sub-pathway: coproporphyrinogen-III from 5-aminolevulinate
Step 1 of 4: porphobilinogen synthase (EC 4.2.1.24). Genes: Alad (DRYGAM_R12098, A0A851E768)
  2 5-aminolevulinate = porphobilinogen + 2 H2O + H(+) [RHEA:24064]
Step 2 of 4: hydroxymethylbilane synthase (EC 2.5.1.61). Genes: Hmbs (DRYGAM_R01528, A0A851E211)
  4 porphobilinogen + H2O = hydroxymethylbilane + 4 NH4(+) [RHEA:13185]
Step 3 of 4: uroporphyrinogen-III synthase (EC 4.2.1.75). Genes: Uros (DRYGAM_R10908, A0A851EJW3)
  hydroxymethylbilane = uroporphyrinogen III + H2O [RHEA:18965]
Step 4 of 4: uroporphyrinogen decarboxylase (EC 4.1.1.37). Genes: Urod (DRYGAM_R06396, A0A851E8N2)
  uroporphyrinogen III + 4 H(+) = coproporphyrinogen III + 4 CO2 [RHEA:19865]
  uroporphyrinogen I + 4 H(+) = coproporphyrinogen I + 4 CO2 [RHEA:31239]

Pathway: protoporphyrin-IX biosynthesis (porphyrin-containing compound metabolism) in Dryoscopus gambensis.
